EMBL GEMs Lawsonella clevelandensis X1036: Nucleotide Metabolism
Organism: Lawsonella clevelandensis X1036
3 reactions and 3 genes.
The model file names no subsystems; reactions are grouped by the subsystem or pathway that their identifiers have in BiGG, VMH, KEGG or MetaCyc, so a group may be only a fragment of its pathway.

reaction | equation | compartment | EC | gene rule | PMID
Adenylate kinase (Inorganic triphosphate) | AMP + Inorganic triphosphate <-> ADP + Diphosphate | cytosol | 2.7.4.3 | IY73_RS02740 | -
CTP synthase  NH3 | ATP + Ammonium + UTP -> ADP + CTP + 2 H+ + Phosphate | cytosol | 6.3.4.2 | WP_096334777.1 | -
5-Methylcytosine aminohydrolase | H+ + H2O + 5-Methylcytosine <-> Ammonium + Thymine | cytosol | 3.5.4.1 | IY73_RS03490 | -

Genes: IY73_RS02740, WP_096334777.1, IY73_RS03490